Coenzyme metabolism > chlorophyll metabolism > chlorophyll biosynthesis > Mg-protoporphyrin IX O-methyltransferase (CHLM)
Oryza sativa Japonica Group, MapMan bin assignment (MapMan store resource 541)

Identifier: 7.13.1.2
Parent bin: Coenzyme metabolism > chlorophyll metabolism > chlorophyll biosynthesis

Genes assigned to this bin (1):
- LOC4340015 (magnesium protoporphyrin IX methyltransferase, chloroplastic)
